Histidine metabolism in Limosilactobacillus gorillae
Subsystem of Lactobacillus gorillae strain KZ01(T)=JCM19575(T)=DSM28356(T) (Tjmoutinho/Lactobacillus), a genome-scale metabolic model of Limosilactobacillus gorillae. It holds 5 reactions and 5 genes.
The model file names no subsystems; reactions are grouped by the subsystem or pathway that their identifiers have in BiGG, VMH, KEGG or MetaCyc, so a group may be only a fragment of its pathway.

- H2O + Anserine <-> beta-Alanine + 1-Methylhistidine in the cytosol. beta-Alanyl-N(pai)-methyl-L-histidine hydrolase (EC 3.4.13.20, 3.4.13.5), encoded by 1450649_._3_._peg_._939.
- H2O + N-Formyl-L-aspartate <-> L-Aspartate + Formate in the cytosol. N-Formyl-L-aspartate amidohydrolase (EC 3.5.1.15, 3.5.1.8), encoded by 1450649_._3_._peg_._1174.
- L-Glutamate + Formamide -> H2O + N-Formimino-L-glutamate in the cytosol. N-Formimino-L-glutamate formiminohydrolase (EC 3.5.3.8), encoded by 1450649_._3_._peg_._46.
- L-Glutamate + 5-Formiminotetrahydrofolate <-> Tetrahydrofolate + N-Formimino-L-glutamate in the cytosol. 5-Formiminotetrahydrofolate:L-glutamate N-formiminotransferase (EC 2.1.2.5), encoded by 1450649_._3_._peg_._1135.
- D-erythro-imidazol-glycerol-phosphate -> H2O + imidazole acetol-phosphate in the cytosol. D-erythro-1-(Imidazol-4-yl)glycerol 3-phosphate hydro-lyase (EC 4.2.1.19), encoded by 1450649_._3_._peg_._338.

Genes: 1450649_._3_._peg_._939, 1450649_._3_._peg_._1174, 1450649_._3_._peg_._46, 1450649_._3_._peg_._338, 1450649_._3_._peg_._1135